MapMan bin: Protein homeostasis > ubiquitin-proteasome system > N-degron pathways > Arg/N-degron pathway > N-terminal modification
Species: Trochodendron aralioides
Database: MapMan bin assignment (PLAZA 5.0)
Identifier: 19.2.1.2.1
Parent bin: Protein homeostasis > ubiquitin-proteasome system > N-degron pathways > Arg/N-degron pathway
Child terms with annotated genes: Protein homeostasis > ubiquitin-proteasome system > N-degron pathways > Arg/N-degron pathway > N-terminal modification > cysteine oxidase (PCO) (10); Protein homeostasis > ubiquitin-proteasome system > N-degron pathways > Arg/N-degron pathway > N-terminal modification > arginyl-tRNA-protein transferase (ATE) (2); Protein homeostasis > ubiquitin-proteasome system > N-degron pathways > Arg/N-degron pathway > N-terminal modification > Nt-glutamine amidase (NTAQ) (1); Protein homeostasis > ubiquitin-proteasome system > N-degron pathways > Arg/N-degron pathway > N-terminal modification > Nt-asparagine amidase (NTAN) (2)

Protein homeostasis > ubiquitin-proteasome system > N-degron pathways > Arg/N-degron pathway > N-terminal modification > cysteine oxidase (PCO) (10):
- TAR374G1014
- TAR629G0207
- TAR625G0467
- TAR629G0794
- TAR627G0922
- TAR624G1269
- TAR626G1665
- TAR369G0161
- TAR622G0842
- TAR636G3184

Protein homeostasis > ubiquitin-proteasome system > N-degron pathways > Arg/N-degron pathway > N-terminal modification > arginyl-tRNA-protein transferase (ATE) (2):
TAR623G0226, TAR369G0014

Protein homeostasis > ubiquitin-proteasome system > N-degron pathways > Arg/N-degron pathway > N-terminal modification > Nt-glutamine amidase (NTAQ) (1):
TAR369G0818

Protein homeostasis > ubiquitin-proteasome system > N-degron pathways > Arg/N-degron pathway > N-terminal modification > Nt-asparagine amidase (NTAN) (2):
- TAR633G1267
- TAR362G1148
